# Protein biosynthesis > organelle machinery > plastidial ribosome > small ribosomal subunit proteome > component psRPS5

Organism: Brassica rapa
Source: MapMan bin assignment (PLAZA 5.0)

Genes assigned to this bin (1):
- BraA04t18105Z

Identifier: 17.7.2.2.5
Parent bin: Protein biosynthesis > organelle machinery > plastidial ribosome > small ribosomal subunit proteome
